MapMan bin: Protein biosynthesis > ribosome biogenesis > large ribosomal subunit (LSU) > LSU processome > 60S ribosomal subunit cytoplasmic maturation
Species: Oropetium thomaeum
Database: MapMan bin assignment (PLAZA 5.0)
Identifier: 17.1.2.2.3
Parent bin: Protein biosynthesis > ribosome biogenesis > large ribosomal subunit (LSU) > LSU processome
Child terms with annotated genes: Protein biosynthesis > ribosome biogenesis > large ribosomal subunit (LSU) > LSU processome > 60S ribosomal subunit cytoplasmic maturation > ribosome assembly GTPase (LSG1) (1); Protein biosynthesis > ribosome biogenesis > large ribosomal subunit (LSU) > LSU processome > 60S ribosomal subunit cytoplasmic maturation > maturation factor (REIL) (1); Protein biosynthesis > ribosome biogenesis > large ribosomal subunit (LSU) > LSU processome > 60S ribosomal subunit cytoplasmic maturation > maturation factor (NSA2) (2); Protein biosynthesis > ribosome biogenesis > large ribosomal subunit (LSU) > LSU processome > 60S ribosomal subunit cytoplasmic maturation > elongation-factor-like regulatory GTPase (Efl1) (1); Protein biosynthesis > ribosome biogenesis > large ribosomal subunit (LSU) > LSU processome > 60S ribosomal subunit cytoplasmic maturation > maturation factor (Sdo1) (1); Protein biosynthesis > ribosome biogenesis > large ribosomal subunit (LSU) > LSU processome > 60S ribosomal subunit cytoplasmic maturation > maturation factor (OLI2) (1); Protein biosynthesis > ribosome biogenesis > large ribosomal subunit (LSU) > LSU processome > 60S ribosomal subunit cytoplasmic maturation > maturation factor (GDP1) (1); Protein biosynthesis > ribosome biogenesis > large ribosomal subunit (LSU) > LSU processome > 60S ribosomal subunit cytoplasmic maturation > ribosome assembly factor (eIF6) (2)

Protein biosynthesis > ribosome biogenesis > large ribosomal subunit (LSU) > LSU processome > 60S ribosomal subunit cytoplasmic maturation > ribosome assembly GTPase (LSG1) (1):
Ot_Chr10_g18270

Protein biosynthesis > ribosome biogenesis > large ribosomal subunit (LSU) > LSU processome > 60S ribosomal subunit cytoplasmic maturation > maturation factor (REIL) (1):
Ot_Chr2_g16225

Protein biosynthesis > ribosome biogenesis > large ribosomal subunit (LSU) > LSU processome > 60S ribosomal subunit cytoplasmic maturation > maturation factor (NSA2) (2):
Ot_Chr4_gn35000, Ot_Chr6_g01316

Protein biosynthesis > ribosome biogenesis > large ribosomal subunit (LSU) > LSU processome > 60S ribosomal subunit cytoplasmic maturation > elongation-factor-like regulatory GTPase (Efl1) (1):
Ot_Chr4_g08305

Protein biosynthesis > ribosome biogenesis > large ribosomal subunit (LSU) > LSU processome > 60S ribosomal subunit cytoplasmic maturation > maturation factor (Sdo1) (1):
Ot_Chr9_g13676

Protein biosynthesis > ribosome biogenesis > large ribosomal subunit (LSU) > LSU processome > 60S ribosomal subunit cytoplasmic maturation > maturation factor (OLI2) (1):
Ot_Chr1_g19192

Protein biosynthesis > ribosome biogenesis > large ribosomal subunit (LSU) > LSU processome > 60S ribosomal subunit cytoplasmic maturation > maturation factor (GDP1) (1):
Ot_Chr4_g22578

Protein biosynthesis > ribosome biogenesis > large ribosomal subunit (LSU) > LSU processome > 60S ribosomal subunit cytoplasmic maturation > ribosome assembly factor (eIF6) (2):
Ot_Chr3_g18001, Ot_Chr7_g10403
